PI Metabolism

Organism: Saccharomyces cerevisiae
Source: Reactome R-SCE-1483255; GO: phospholipid metabolic process (GO:0006644)

Inferred computationally, by protein orthology, from the curated human pathway; names of forms and residue numbers follow that pathway's proteins.

Part of: Phospholipid metabolism
Child pathways:
- Synthesis of PIPs at the late endosome membrane
- Synthesis of PIPs at the ER membrane
- Glycerophospholipid catabolism
- Synthesis of PIPs at the early endosome membrane
- Synthesis of PIPs at the plasma membrane
- Synthesis of PIPs at the Golgi membrane
- Synthesis of PIPs in the nucleus

PMID: 20559318, 15269334, 16828287, 18216767, 18784754, 17330069, 15170460, 18216768, 20192774, 18726176, 20861159, 17035995, 19196647, 17605038, 20043944

Members (sub-pathways included) (19): ARF1, ARF2, BOI1, INP51, INP52, INP53, INP54, LSB6, MSS4, NPP1, NPP2, NTE1, PIK1, SAC1, STT4, TEP1, VPS15, VPS34, YMR1